Organism: Ignisphaera aggregans DSM 17230, genome GCA_000145985.1 (Crenarchaeota); 10 of 12 orthologous groups of one pathway present.

- ArgB, N-acetylglutamate kinase (COG0548; EC 2.7.2.8): Igag_1755 (ADM28552.1, 267 aa)
- ArgC, N-acetyl-gamma-glutamylphosphate reductase (COG0002; EC 1.2.1.38): Igag_1754 (ADM28551.1, 352 aa)
- ArgD, Acetylornithine aminotransferase (COG0160; EC 2.6.1.11): Igag_0239 (ADM27088.1, 447 aa)
- ArgD, Acetylornithine aminotransferase (COG4992; EC 2.6.1.11;EC 2.6.1.17): Igag_1751 (ADM28548.1, 385 aa)
- ArgE, Acetylornithine deacetylase (COG0624; EC 3.5.1.16): Igag_0429 (ADM27267.1, 414 aa), Igag_1750 (ADM28547.1, 351 aa)
- CarA, Carbamoylphosphate synthase small subunit (COG0505; EC 6.3.5.5): Igag_1741 (ADM28538.1, 389 aa)
- CarB, Carbamoylphosphate synthase large subunit (COG0458; EC 6.3.5.5): Igag_1740 (ADM28537.1, 1074 aa)
- ArgF, Ornithine carbamoyltransferase (COG0078; EC 2.1.3.3): Igag_0075 (ADM26927.1, 316 aa)
- ArgG, Argininosuccinate synthase (COG0137; EC 6.3.4.5): Igag_1743 (ADM28540.1, 395 aa)
- ArgH, Argininosuccinate lyase (COG0165; EC 4.3.2.1): Igag_1742 (ADM28539.1, 473 aa)
Not found in this genome: ArgA (COG1246), ArgJ (COG1364)

Pathway or system: Arginine biosynthesis.
